sucrose biosynthesis I (from photosynthesis)

Organism: Setaria italica
Source: SetariaCyc table of 20230103 (computationally predicted pathway/genome database)

Reactions in order:
1. 3-phospho-D-glycerate + ATP <=> 3-phospho-D-glyceroyl phosphate + ADP (EC 2.7.2.3; PHOSGLYPHOS-RXN)
   enzyme: phosphoglycerate kinase, encoded by Seita.5G349200, Seita.9G239800, Seita.1G073400, Seita.4G267900, Seita.3G192600
2. H+ + 3-phospho-D-glyceroyl phosphate + NADH <=> D-glyceraldehyde 3-phosphate + phosphate + NAD+ (EC 1.2.1.12; GAPOXNPHOSPHN-RXN)
   enzyme: glyceraldehyde-3-phosphate dehydrogenase, encoded by Seita.5G082000, Seita.9G103100, Seita.1G071600, Seita.1G221800, Seita.6G079600, Seita.4G268700
3. glycerone phosphate + D-glyceraldehyde 3-phosphate <=> β-D-fructofuranose 1,6-bisphosphate (EC 4.1.2.13; F16ALDOLASE-RXN)
   enzyme: fructose-bisphosphate aldolase, encoded by Seita.5G419900, Seita.5G079400, Seita.1G160800, Seita.7G286800, Seita.4G220100, Seita.8G050800
4. β-D-fructofuranose 1,6-bisphosphate + H2O => β-D-fructofuranose 6-phosphate + phosphate (EC 3.1.3.11; F16BDEPHOS-RXN; location: periplasm (sensu Gram-negative Bacteria), cytosol)
   enzyme: fructose-1,6-bisphosphatase, encoded by Seita.5G393200, Seita.9G458800, Seita.4G186100, Seita.3G227500
5. β-D-fructofuranose 6-phosphate <=> α-D-glucose 6-phosphate (EC 5.3.1.9; PGLUCISOM-RXN)
   enzyme: glucose-6-phosphate isomerase, encoded by Seita.9G071300, Seita.2G235900
[UDP-α-D-glucose biosynthesis I]
6. D-glucopyranose 6-phosphate <=> α-D-glucopyranose 1-phosphate (EC 5.4.2.2; PHOSPHOGLUCMUT-RXN)
   enzyme: phosphoglucomutase, encoded by Seita.2G123400, Seita.4G153900, Seita.9G118400, Seita.9G247300
7. α-D-glucopyranose 1-phosphate + UTP + H+ <=> UDP-α-D-glucose + diphosphate (EC 2.7.7.64, 2.7.7.9; GLUC1PURIDYLTRANS-RXN)
   enzyme: UTP—glucose-1-phosphate uridylyltransferase, encoded by Seita.1G112800, Seita.3G210000, Seita.2G301600, Seita.4G242100, Seita.7G313500
   enzyme: UTP-monosaccharide-1-phosphate uridylyltransferase, encoded by Seita.3G168600
8. UDP-α-D-glucose + β-D-fructofuranose 6-phosphate => sucrose 6F-phosphate + UDP + H+ (EC 2.4.1.14; SUCROSE-PHOSPHATE-SYNTHASE-RXN)
   enzyme: sucrose phosphate synthase, encoded by Seita.5G429100, Seita.1G060200, Seita.6G110200, Seita.4G202000, Seita.8G083400
   follows step 4
9. sucrose 6F-phosphate + H2O => sucrose + phosphate (EC 3.1.3.24; SUCROSE-PHOSPHATASE-RXN)
   enzyme: sucrose phosphate phosphatase, encoded by Seita.5G174500, Seita.3G059600, Seita.3G059500, Seita.2G386000

Genes (42): Seita.5G349200, Seita.9G239800, Seita.1G073400, Seita.4G267900, Seita.3G192600, Seita.5G082000, Seita.9G103100, Seita.1G071600, Seita.1G221800, Seita.6G079600, Seita.4G268700, Seita.5G419900, Seita.5G079400, Seita.1G160800, Seita.7G286800, Seita.4G220100, Seita.8G050800, Seita.5G393200, Seita.9G458800, Seita.4G186100, Seita.3G227500, Seita.9G071300, Seita.2G235900, Seita.2G123400, Seita.4G153900, Seita.9G118400, Seita.9G247300, Seita.1G112800, Seita.3G210000, Seita.2G301600, Seita.3G168600, Seita.4G242100, Seita.7G313500, Seita.5G429100, Seita.1G060200, Seita.6G110200, Seita.4G202000, Seita.8G083400, Seita.5G174500, Seita.3G059600, Seita.3G059500, Seita.2G386000

Identifier: SUCSYN-PWY
Synonyms: sucrose biosynthesis I (from Calvin cycle intermediates); sucrose biosynthesis I
Pathway class: Sucrose Biosynthesis
Sub-pathways: UDP-α-D-glucose biosynthesis I
Linked pathways: glycerone phosphate -> Calvin-Benson-Bassham cycle; 3-phospho-D-glycerate -> Calvin-Benson-Bassham cycle
Expected taxonomic range: Cyanobacteriota; Viridiplantae
Evidence in the reference record: experimental
References: PMID 21253566, 15012202

Summary (from the reference record of this pathway):
Triose phosphate, the product of photosynthetic carbon fixation, is transported from the chloroplast into the cytoplasm. In the cytoplasm, it is transformed to hexose phosphate by enzymes of the gluconeogenesis pathway. These hexoses are used in sucrose biosynthesis in the cytoplasm. Sucrose is thus the principal product of carbon fixation during photosynthesis. It is the form in which most fixed organic carbon is translocated from photosynthetic tissue to non-photosynthetic organs. Sucrose provides substrates for storage glycosides such as starch and fructans. Storage glycosides including sucrose are mobilized and utilized during seed germination and plant growth. The last step of sucrose biosynthesis involves the enzymatic reaction of either sucrose-6-phosphate phosphorylase, or sucrose synthase. The latter one was speculated not to be the case in vivo. Under most physiological conditions, sucrose synthase is usually assigned a role in sucrose cleavage rather than its synthesis.
